Valine, leucine and isoleucine degradation in Deinococcus phoenicis 1P10ME
Subsystem of EMBL GEMs Deinococcus phoenicis 1P10ME, a genome-scale metabolic model of Deinococcus phoenicis 1P10ME. It holds 5 reactions and 5 genes.
The model file names no subsystems; reactions are grouped by the subsystem or pathway that their identifiers have in BiGG, VMH, KEGG or MetaCyc, so a group may be only a fragment of its pathway.

1. 3-hydroxyacyl-CoA dehydratase (3-hydroxyisobutyryl-CoA) (mitochondria), EC 4.2.1.17
   H2O + 2-Methylprop-2-enoyl-CoA -> (S)-3-Hydroxyisobutyryl-CoA  (cytosol)

2. 2 Methylprop 2 enoyl CoA  2 Methylbut 2 enoyl CoA, EC 4.2.1.17
   H2O + Trans-2-Methylbut-2-enoyl-CoA <-> (S)-3-Hydroxy-2-methylbutyryl-CoA  (cytosol)
   Genes: WP_034355581.1 or WP_034357117.1

3. 3 hydroxyacyl CoA dehydrogenase  2 Methylacetoacetyl CoA, EC 1.1.1.35
   NAD+ + (S)-3-Hydroxy-2-methylbutyryl-CoA <-> H+ + NADH + 2-Methyl-3-acetoacetyl-CoA  (cytosol)
   Genes: WP_034358458.1

4. 2-Methylacetyl-CoA thiolase, EC 2.3.1.9
   CoA + 2-Methyl-3-acetoacetyl-CoA -> Acetyl-CoA + Propanoyl-CoA  (cytosol)
   Genes: WP_034352312.1 or WP_034358452.1

5. 2-oxoisovalerate dehydrogenase (acylating; 3-methyl-2-oxopentanoate), EC 1.2.1.25
   (S)-3-Methyl-2-oxopentanoate + CoA + NAD+ -> CO2 + NADH + 2-Methylbutanoyl-CoA  (cytosol)